A KEGG organism pathway
Organism: Mesocricetus auratus (golden hamster) (Eukaryotes > Animals > Mammals > Rodents)
Projected from a reference pathway through KEGG orthologs, so not all of it need apply to this organism.

## Interactions and regulation (reference wiring, genes placed by orthology)
* Ccl5 group (Ccl5, Ccl3, Ccl16, 101824449 [CCL8], 110342183 [CCL9], 101843608 [CCL6], 101839663 [CCL7]) activates 101834498 [CCR1]/101834765 [CCR1].
* Ccl24 group (Ccl5, Ccl24, Ccl28, 101839663 [CCL7], 101843608 [CCL6], 101839133 [CCL11], 101839228 [CCL27]) activates Ccr3.
* Ccl20 activates Ccr6.
* 101827575 [CXCL1_2_3] group (101827575 [CXCL1_2_3], 101834882 [CXCL1_2_3], 121140874 [CXCL1_2_3], 101835923 [CXCL5_6]) activates 101823543 [CXCR1].
* Cxcl12 activates Cxcr4/Ackr3.
* Il10 activates the complex of Il10rb + Il10ra.
* Tnf activates Tnfrsf1a and Tnfrsf1b.
* Lta activates Tnfrsf1a, Ltbr, Tnfrsf1b and Tnfrsf14.
* Tnfsf14 activates Ltbr and Tnfrsf14.
* Ccl17/Ccl22/Ccl5 activates Ccr4.
* 101834882 [CXCL1_2_3] group (101827575 [CXCL1_2_3], 101834882 [CXCL1_2_3], 121140874 [CXCL1_2_3], 101835923 [CXCL5_6], 101837507 [PPBP]) activates Cxcr2.
* Il6 activates Il6r.
* 101824449 [CCL8] group (101824449 [CCL8], 101843608 [CCL6], 101839663 [CCL7], 101838866 [CCL2], 101839392 [CCL2], 101839228 [CCL27]) activates Ccr2.
* Ccl25 activates Ccr9/Ackr4.
* Il2 activates the complex of Il2rg + Il2rb + Il2ra and the complex of Il2rg + Il2rb.
* Tnfsf10 activates 101833926 [TNFRSF10A_B].
* Ccl3 group (Ccl3, Ccl5, 101831947 [CCL4], 101824449 [CCL8]) activates 101833790 [CCR5].
* Ccl28/101839228 [CCL27] activates Ccr10.
* Cxcl9 group (Cxcl9, Cxcl10, Cxcl11, Cxcl13, 121140873 [PF4]) activates Cxcr3.
* Cxcl13 activates Cxcr5.
* 101830061 [XCL] activates Xcr1.
* Il18 activates the complex of Il18rap + Il18r1.
* Ccl19/Ccl21 activates Ackr4/Ccr7.
* Cx3cl1 activates Cx3cr1.
* Il19/Il20/Il24 activates the complex of Il20rb + Il20ra.
* Il34 activates Csf1r.
* Csf1 activates Csf1r.
* Il20/Il24 activates the complex of Il20rb + Il22ra1.

## Genes
* Tnf (101843732): tumor necrosis factor [K03156]
* Tnfrsf1a (101840696): tumor necrosis factor receptor superfamily member 1A [K03158]
* Ltbr (101840140): lymphotoxin beta receptor TNFR superfamily member 3 [K03159]
* 101823543: C-X-C chemokine receptor type 1 [K04175]
* 101834498: C-C chemokine receptor 1-like protein 1 [K04176]
* 101834765: C-C chemokine receptor type 1 [K04176]
* Ccr2 (121132779): C-C chemokine receptor type 2 [K04177]
* Ccr3 (101834222): C-C chemokine receptor type 3 [K04178]
* Ccr4 (101838407): C-C chemokine receptor type 4 [K04179]
* 101833790: C-C chemokine receptor type 5 [K04180]
* Ccr6 (101844228): C-C chemokine receptor type 6 [K04181]
* Ccr7 (101827507): C-C chemokine receptor type 7 [K04182]
* Ccr8 (101825257): C-C chemokine receptor type 8 [K04183]
* Ccr9 (101831968): C-C chemokine receptor type 9 [K04184]
* Ccr10 (101830506): C-C chemokine receptor type 10 [K04185]
* Ackr4 (101839037): atypical chemokine receptor 4 [K04186]
* Cxcr3 (101828396): C-X-C chemokine receptor type 3 [K04188]
* Cxcr4 (101843789): C-X-C chemokine receptor type 4 isoform X1 [K04189]
* Cxcr5 (101833055): C-X-C chemokine receptor type 5 [K04190]
* Cx3cr1 (101825513): CX3C chemokine receptor 1 [K04192]
* Xcr1 (101835021): XC chemokine receptor 1 [K04193]
* Ackr3 (101838690): C-X-C chemokine receptor type 7 (atypical chemokine receptor 3) [K04304]
* Tnfsf10 (101826873): tumor necrosis factor ligand superfamily member 10 [K04721]
* 101833926: tumor necrosis factor receptor superfamily member 10B [K04722]
* Cxcr2 (101823808): C-X-C chemokine receptor type 2 [K05050]
* Il6r (101825858): interleukin-6 receptor subunit alpha [K05055]
* Il6st (101842747): interleukin-6 receptor subunit beta [K05060]
* Il2ra (101838934): interleukin-2 receptor subunit alpha [K05068]
* Il2rb (101831461): interleukin-2 receptor subunit beta isoform X1 [K05069]
* Il2rg (101824015): cytokine receptor common subunit gamma isoform X1 [K05070]
* Csf1r (101839736): macrophage colony-stimulating factor 1 receptor isoform X1 [K05090; EC 2.7.10.1]
* Il10ra (101838397): interleukin-10 receptor subunit alpha [K05134]
* Il10rb (101828644): interleukin-10 receptor subunit beta isoform X1 [K05135]
* Il20ra (101826756): interleukin-20 receptor subunit alpha [K05136]
* Il20rb (101826791): interleukin-20 receptor subunit beta [K05137]
* Il22ra1 (101839402): interleukin-22 receptor subunit alpha-1 isoform X1 [K05138]
* Tnfrsf1b (101840577): tumor necrosis factor receptor superfamily member 1B [K05141]
* Tnfrsf14 (101824635): LOW QUALITY PROTEIN: tumor necrosis factor receptor superfamily member 14 [K05152]
* Il18r1 (101826717): interleukin-18 receptor 1 isoform X1 [K05173]
* Il18rap (101826458): interleukin-18 receptor accessory protein [K05174]
* Il6 (101839443): interleukin-6 [K05405]
* 121140873: platelet factor 4-like [K05407]
* Ccl3 (101832203): chemokine (C-C motif) ligand 3 precursor [K05408]
* Cxcl9 (110340548): C-X-C motif chemokine 9 [K05416]
* Il2 (101835410): interleukin-2 precursor [K05429]
* Il10 (101840942): interleukin-10 [K05443]
* Il19 (101824985): interleukin-19 isoform X1 [K05444]
* Csf1 (101826376): macrophage colony-stimulating factor 1 isoform X1 [K05453]
* Lta (101843451): lymphotoxin-alpha [K05468]
* Tnfsf14 (101824990): tumor necrosis factor ligand superfamily member 14 [K05477]
* Il18 (101836016): interleukin-18 [K05482]
* 101827575: C-X-C motif chemokine 2-like [K05505]
* 101834882: C-X-C motif chemokine 2 [K05505]
* 121140874: growth-regulated alpha protein [K05505]
* 101835923: alveolar macrophage chemotactic factor [K05506]
* 101830061: lymphotactin [K05507]
* Cx3cl1 (101827778): fractalkine isoform X2 [K05508]
* 101839663: C-C motif chemokine 7 [K05509]
* 101843608: C-C motif chemokine 6 [K05510]
* Ccl19 (101836222): C-C motif chemokine 19 isoform X2 [K05512]
* Ccl28 (101843973): C-C motif chemokine 28 [K05513]
* 101837507: platelet basic protein [K10029]
* Cxcl12 (101838717): stromal cell-derived factor 1 isoform X1 [K10031]
* Cxcl13 (101830413): C-X-C motif chemokine 13 precursor [K10032]
* Cxcl14 (101834650): C-X-C motif chemokine 14 [K10033]
* Ccl5 (101832468): C-C motif chemokine 5 [K12499]
* Cxcl10 (101833485): C-X-C motif chemokine 10 precursor [K12671]
* Cxcl11 (101833230): C-X-C motif chemokine 11 [K12672]
* 101831947: C-C motif chemokine 4 [K12964]
* Ccl25 (101839617): C-C motif chemokine 25 [K13072]
* 101838866: C-C motif chemokine 12 [K14624]
* 101839392: C-C motif chemokine 2 [K14624]
* Ccl20 (101834223): C-C motif chemokine 20 precursor [K14625]
* Ccl21 (101838509): C-C motif chemokine 21 [K16062]
* 101824449: C-C motif chemokine 8 [K16596]
* 101839133: eotaxin [K16597]
* 101839228: C-C motif chemokine 27 isoform X3 [K16598]
* Ccl17 (101828037): C-C motif chemokine 17 [K21083]
* Ccl16 (106021657): C-C motif chemokine 16 [K21093]
* Ccl22 (101827517): C-C motif chemokine 22 precursor [K21095]
* Ccl24 (101843343): C-C motif chemokine 24 [K21097]
* Il34 (101844820): interleukin-34 isoform X1 [K22633]
* Il20 (101841205): interleukin-20 isoform X1 [K22667]
* Il24 (101825248): interleukin-24 [K22668]
* 110342183: C-C motif chemokine 6 isoform X1 [K22671]

This pathway is Viral protein interaction with cytokine and cytokine receptor - Mesocricetus auratus (golden hamster).
KEGG pathway maua04061
Class: Environmental Information Processing > Signaling molecules and interaction
